MapMan bin: Coenzyme metabolism > S-adenosyl methionine (SAM) cycle > S-adenosyl homocysteine hydrolase
Species: Durio zibethinus
Database: MapMan bin assignment (PLAZA 5.0)
Identifier: 7.3.2
Parent bin: Coenzyme metabolism > S-adenosyl methionine (SAM) cycle

Genes assigned to this bin (5):
- Duzib205G1878
- Duzib268G1695
- Duzib212G0579
- Duzib151G0527
- Duzib212G0767
